Beta-alanine biosynthesis in Oreocharis arfaki

Class: Amino-acid biosynthesis. Proteins placed by automatic annotation (unreviewed entries).

Other members. Genes: Dpyd (OREARF_R08730, A0A7K6K6D2)
